A KEGG organism pathway
Organism: Ruegeria pomeroyi (Prokaryotes > Bacteria > Alphaproteobacteria > Ruegeria)
Genes are placed on KEGG's reference pathway by orthology. The organism may not use every step.

Reactions:
* 2-Chloroethanol => Chloroacetaldehyde. 2-Chloroethanol + 2 Ferricytochrome c <=> Chloroacetaldehyde + 2 Ferrocytochrome c + 2 H+ (R05285, EC 1.1.2.8). Catalysed by alcohol dehydrogenase (cytochrome c): SPO1508.
* Chloroacetaldehyde => Chloroacetic acid. Chloroacetaldehyde + NAD+ + H2O <=> Chloroacetic acid + NADH + H+ (R05286, EC 1.2.1.3). Catalysed by aldehyde dehydrogenase (NAD+): SPO0097, SPO3368, SPO3382.
* Chloroacetic acid => Glycolate. Chloroacetic acid + H2O <=> Glycolate + Hydrochloric acid (R05287, EC 3.8.1.2). Catalysed by 2-haloacid dehalogenase: SPO2473, dehII (SPOA0437).
* trans-3-Chloro-2-propene-1-ol => trans-3-Chloroallyl aldehyde. trans-3-Chloro-2-propene-1-ol + NAD+ <=> trans-3-Chloroallyl aldehyde + NADH + H+ (R05233, EC 1.1.1.1). Catalysed by S-(hydroxymethyl)glutathione dehydrogenase / alcohol dehydrogenase: SPO3850, SPOA0272; alcohol dehydrogenase, propanol-preferring: SPO1889.
* trans-3-Chloroallyl aldehyde => trans-3-Chloroacrylic acid. trans-3-Chloroallyl aldehyde + H2O <=> trans-3-Chloroacrylic acid + 2 H+ (R05237, EC 1.2.1.3). Catalysed by aldehyde dehydrogenase (NAD+): SPO0097, SPO3368, SPO3382.
* cis-3-Chloro-2-propene-1-ol => cis-3-Chloroallyl aldehyde. cis-3-Chloro-2-propene-1-ol + NAD+ <=> cis-3-Chloroallyl aldehyde + NADH + H+ (R05234, EC 1.1.1.1). Catalysed by S-(hydroxymethyl)glutathione dehydrogenase / alcohol dehydrogenase: SPO3850, SPOA0272; alcohol dehydrogenase, propanol-preferring: SPO1889.
* cis-3-Chloroallyl aldehyde => cis-3-Chloroacrylic acid. cis-3-Chloroallyl aldehyde + H2O <=> cis-3-Chloroacrylic acid + 2 H+ (R05238, EC 1.2.1.3). Catalysed by aldehyde dehydrogenase (NAD+): SPO0097, SPO3368, SPO3382.

Compounds on the reference map, across all species:
CO2; Acetyl-CoA; Glyoxylate; Formate; Formaldehyde; Acetaldehyde; Glycolate; Oxalate; 3-Oxopropanoate; CO; Ethylene glycol; Acetylene; Dichloromethane; Ethylene; Ethylene oxide; trans-1,3-Dichloropropene; cis-1,3-Dichloropropene; trans-3-Chloro-2-propene-1-ol; cis-3-Chloro-2-propene-1-ol; trans-3-Chloroallyl aldehyde; trans-3-Chloroacrylic acid; cis-3-Chloroacrylic acid; 1,2-Dichloroethane; 2-Chloroethanol; Chloroacetaldehyde; Chloroacetic acid; Tetrachloroethene; Trichloroethene; trans-1,2-Dichloroethene; cis-1,2-Dichloroethene; Vinyl chloride; Trichloroethanol; TCE epoxide; Dichloroacetate; Trichloroacetate; Chloral; cis-3-Chloroallyl aldehyde; 1,1,1-Trichloroethane; 1,1-Dichloroethane; Chloroethane; Chloroethylene oxide; 2-Hydroxyethyl-CoM; 2-Chloro-2-hydroxyethyl-CoM

This pathway is Chloroalkane and chloroalkene degradation - Ruegeria pomeroyi.
KEGG pathway sil00625
Class: Metabolism > Xenobiotics biodegradation and metabolism

Related pathways:
* Pyruvate metabolism; Glyoxylate and dicarboxylate metabolism; Methane metabolism
